A KEGG organism pathway
Organism: Blastococcus sp. PRF04-17 (Prokaryotes > Bacteria > Actinomycetota > Blastococcus)
Genes are placed on KEGG's reference pathway by orthology. The organism may not use every step.

Reaction sequence 1 (genes listed for only part of it)
Step 1: Sedoheptulose 7-phosphate <=> D-glycero-beta-D-manno-Heptose 7-phosphate (R05645, EC 5.3.1.28). Catalysed by D-sedoheptulose 7-phosphate isomerase: MVA48_14200.
Step 2: D-glycero-beta-D-manno-Heptose 7-phosphate => D-glycero-beta-D-manno-Heptose 1,7-bisphosphate. ATP + D-glycero-beta-D-manno-Heptose 7-phosphate <=> ADP + D-glycero-beta-D-manno-Heptose 1,7-bisphosphate (R05646, EC 2.7.1.167). Catalysed by D-beta-D-heptose 7-phosphate kinase / D-beta-D-heptose 1-phosphate adenosyltransferase: rfaE2 (MVA48_14195).
Step 3: D-glycero-beta-D-manno-Heptose 1,7-bisphosphate => D-glycero-beta-D-manno-Heptose 1-phosphate. Reaction R05647. No gene is listed for this step.
Step 4: D-glycero-beta-D-manno-Heptose 1-phosphate => ADP-D-glycero-beta-D-manno-heptose. ATP + D-glycero-beta-D-manno-Heptose 1-phosphate <=> Diphosphate + ADP-D-glycero-beta-D-manno-heptose (R05644, EC 2.7.7.70). Catalysed by D-beta-D-heptose 7-phosphate kinase / D-beta-D-heptose 1-phosphate adenosyltransferase: rfaE2.
Step 5: ADP-D-glycero-beta-D-manno-heptose => ADP-L-glycero-beta-D-manno-heptose. Reaction R05176. No gene is listed for this step.

Reaction sequence 2 (genes listed for only part of it)
Step 1: D-Glucose 1-phosphate => dTDP-glucose. Reaction R02328. No gene is listed for this step.
Step 2: dTDP-glucose => dTDP-4-oxo-6-deoxy-D-glucose. dTDP-glucose <=> dTDP-4-oxo-6-deoxy-D-glucose + H2O (R06513, EC 4.2.1.46). Catalysed by dTDP-glucose 4,6-dehydratase: rfbB (MVA48_14495).
Step 3: dTDP-4-oxo-6-deoxy-D-glucose <=> dTDP-4-dehydro-beta-L-rhamnose (R06514, EC 5.1.3.13). Catalysed by dTDP-4-dehydrorhamnose 3,5-epimerase: MVA48_20170.
Step 4: dTDP-4-dehydro-beta-L-rhamnose => dTDP-L-rhamnose. dTDP-L-rhamnose + NADP+ <=> dTDP-4-dehydro-beta-L-rhamnose + NADPH + H+ (R02777, EC 1.1.1.133). Catalysed by dTDP-4-dehydrorhamnose reductase: MVA48_14490.

Further reactions
* UDP-glucose => UDP-glucuronate. UDP-glucose + H2O + 2 NAD+ <=> UDP-glucuronate + 2 NADH + 2 H+ (R00286, EC 1.1.1.22). Catalysed by UDPglucose 6-dehydrogenase: MVA48_14510.
* Sedoheptulose 7-phosphate <=> D-glycero-alpha-D-manno-Heptose 7-phosphate (R09769, EC 5.3.1.28). Catalysed by D-sedoheptulose 7-phosphate isomerase: MVA48_14200.
* GDP-mannose => GDP-4-dehydro-6-deoxy-D-mannose. GDP-mannose <=> GDP-4-dehydro-6-deoxy-D-mannose + H2O (R00888, EC 4.2.1.47). Catalysed by GDPmannose 4,6-dehydratase: gmd (MVA48_20090), MVA48_20095.
* D-Mannose 1-phosphate <=> GDP-mannose. GTP + D-Mannose 1-phosphate <=> Diphosphate + GDP-mannose (R00885, EC 2.7.7.13). Catalysed by mannose-1-phosphate guanylyltransferase: MVA48_20155.
* D-Glucose 1-phosphate <=> UDP-glucose. UTP + D-Glucose 1-phosphate <=> Diphosphate + UDP-glucose (R00289, EC 2.7.7.9). Catalysed by UTP--glucose-1-phosphate uridylyltransferase: MVA48_12145.
* N-Acetyl-alpha-D-glucosamine 1-phosphate => UDP-N-acetyl-alpha-D-glucosamine. UTP + N-Acetyl-alpha-D-glucosamine 1-phosphate <=> Diphosphate + UDP-N-acetyl-alpha-D-glucosamine (R00416, EC 2.7.7.23). Catalysed by bifunctional UDP-N-acetylglucosamine pyrophosphorylase / glucosamine-1-phosphate N-acetyltransferase: glmU (MVA48_12035).

Name of this pathway: O-Antigen nucleotide sugar biosynthesis - Blastococcus sp. PRF04-17
KEGG pathway blap00541
Class: Metabolism > Glycan biosynthesis and metabolism
